# ZDHHC17
Organism: Homo sapiens

Predicted complexes listed under this subunit:
1. ZDHHC17, PLSCR4 [hu.MAP, hu.MAP2]
2. PLAC8L1, FAM135B, ZDHHC17, AOPEP, ACRBP, PLSCR4 [hu.MAP3]